XMP biosynthesis via de novo pathway in Roseimicrobium gellanilyticum

Class: Purine metabolism. Proteins placed by automatic annotation (unreviewed entries).

Sub-pathway: XMP from IMP
Step 1 of 1: IMP dehydrogenase (EC 1.1.1.205). Genes: guaB (DES53_101262, A0A366HVF1)
  IMP + NAD(+) + H2O = XMP + NADH + H(+) [RHEA:11708]
